Organism: Acinetobacter puyangensis. Proteins placed by automatic annotation (unreviewed entries).

Sub-pathway: L-seryl-tRNA(Sec) from L-serine and tRNA(Sec)
Step 1 of 1: serine--tRNA ligase (EC 6.1.1.11). Genes: serS (SAMN05421731_101677, A0A240E6X4)
  tRNA(Sec) + L-serine + ATP = L-seryl-tRNA(Sec) + AMP + diphosphate + H(+) [RHEA:42580]
  tRNA(Ser) + L-serine + ATP = L-seryl-tRNA(Ser) + AMP + diphosphate + H(+) [RHEA:12292]

Pathway: selenocysteinyl-tRNA(Sec) biosynthesis (aminoacyl-trna biosynthesis) in Acinetobacter puyangensis.
